Coenzyme A biosynthesis in Formicincola oecophyllae

Class: Cofactor biosynthesis. Proteins placed by automatic annotation (unreviewed entries).

Sub-pathway: CoA from (R)-pantothenate
Step 1 of 5: pantothenate kinase (EC 2.7.1.33). Genes: coaX (E3E12_00690, A0A4Y6U6I7)
  (R)-pantothenate + ATP = (R)-4'-phosphopantothenate + ADP + H(+) [RHEA:16373]
Step 3 of 5: phosphopantothenoylcysteine decarboxylase (EC 4.1.1.36); phosphopantothenate--cysteine ligase (CTP) (EC 6.3.2.5). Genes: coaBC (E3E12_08565, A0A4Y6UBB9)
  N-[(R)-4-phosphopantothenoyl]-L-cysteine + H(+) = (R)-4'-phosphopantetheine + CO2 [RHEA:16793]
  (R)-4'-phosphopantothenate + L-cysteine + CTP = N-[(R)-4-phosphopantothenoyl]-L-cysteine + CMP + diphosphate + H(+) [RHEA:19397]
Step 4 of 5: pantetheine-phosphate adenylyltransferase (EC 2.7.7.3). Genes: coaD (E3E12_03160, A0A4Y6U865)
  (R)-4'-phosphopantetheine + ATP + H(+) = 3'-dephospho-CoA + diphosphate [RHEA:19801]
Step 5 of 5: dephospho-CoA kinase (EC 2.7.1.24). Genes: coaE (E3E12_00435, A0A4Y6U964)
  3'-dephospho-CoA + ATP = ADP + CoA + H(+) [RHEA:18245]
